One subsystem of Paraburkholderia_fungorum_MAG_06_testmultiplegenomes (TheMEMOLab/SalmonMicrobialGenomeAtlas_SMGA), a genome-scale metabolic model of Paraburkholderia fungorum: 20 reactions and 19 genes.
The model file names no subsystems; reactions are grouped by the subsystem or pathway that their identifiers have in BiGG, VMH, KEGG or MetaCyc, so a group may be only a fragment of its pathway.

reaction | equation | compartment | EC | gene rule | PMID
Acetyl CoA carbon dioxide ligase ADP forming | ATP + Bicarbonate + Acetyl-CoA -> H+ + ADP + Phosphate + Malonyl CoA | cytosol | 6.4.1.2 | Paraburkholderia_fungorum_MAG_06__testmultiplegenomes.RAST.CDS.121 | -
Malonyl CoA acyl carrier protein S malonyltransferase | H+ + Malonyl CoA + ACP <-> CoA + Malonyl-[acyl-carrier protein] | cytosol | 2.3.1.39, 2.3.1.85, 2.3.1.86 | (Paraburkholderia_fungorum_MAG_06__testmultiplegenomes.RAST.CDS.2304 or Paraburkholderia_fungorum_MAG_06__testmultiplegenomes.RAST.CDS.1609 or Paraburkholderia_fungorum_MAG_06__testmultiplegenomes.RAST.CDS.2305) or Paraburkholderia_fungorum_MAG_06__testmultiplegenomes.RAST.CDS.1611 | -
Octanoyl acyl carrier protein malonyl acyl carrier protein C acyltransferase decarboxylating | Malonyl-[acyl-carrier protein] + Octanoyl-ACP (n-C8:0ACP) -> CO2 + 3 Oxodecanoyl acyl carrier protein + ACP | cytosol | 2.3.1.179, 2.3.1.180, 2.3.1.41 | Paraburkholderia_fungorum_MAG_06__testmultiplegenomes.RAST.CDS.2317 or Paraburkholderia_fungorum_MAG_06__testmultiplegenomes.RAST.CDS.1607 or Paraburkholderia_fungorum_MAG_06__testmultiplegenomes.RAST.CDS.2313 or Paraburkholderia_fungorum_MAG_06__testmultiplegenomes.RAST.CDS.2302 | -
3R 3 Hydroxydecanoyl acyl carrier protein NADP plus oxidoreductase | NADP+ + 3R 3 Hydroxydecanoyl acyl carrier protein <-> H+ + NADPH + 3 Oxodecanoyl acyl carrier protein | cytosol | 1.1.1.100, 2.3.1.85, 2.3.1.86 | Paraburkholderia_fungorum_MAG_06__testmultiplegenomes.RAST.CDS.2315 or Paraburkholderia_fungorum_MAG_06__testmultiplegenomes.RAST.CDS.1610 or Paraburkholderia_fungorum_MAG_06__testmultiplegenomes.RAST.CDS.2056 | -
acetyl CoA acyl carrier protein S acetyltransferase | Acetyl-CoA + ACP <-> CoA + Acetyl-ACP | cytosol | 2.3.1.179, 2.3.1.180, 2.3.1.38 | Paraburkholderia_fungorum_MAG_06__testmultiplegenomes.RAST.CDS.2305 or Paraburkholderia_fungorum_MAG_06__testmultiplegenomes.RAST.CDS.2304 or Paraburkholderia_fungorum_MAG_06__testmultiplegenomes.RAST.CDS.1609 | -
Acyl acyl carrier protein malonyl acyl carrier protein C acyltransferase decarboxylating | Malonyl-[acyl-carrier protein] + Acetyl-ACP -> CO2 + Acetoacetyl-ACP + ACP | cytosol | 2.3.1.179, 2.3.1.180, 2.3.1.41 | Paraburkholderia_fungorum_MAG_06__testmultiplegenomes.RAST.CDS.2317 or Paraburkholderia_fungorum_MAG_06__testmultiplegenomes.RAST.CDS.2316 or Paraburkholderia_fungorum_MAG_06__testmultiplegenomes.RAST.CDS.1607 or Paraburkholderia_fungorum_MAG_06__testmultiplegenomes.RAST.CDS.2313 or Paraburkholderia_fungorum_MAG_06__testmultiplegenomes.RAST.CDS.2302 | -
Acyl carrier protein acetyltransferase | H+ + CoA + Palmitoyl-ACP (n-C16:0ACP) <-> Palmitoyl-CoA (n-C16:0CoA) + ACP | cytosol | - | Paraburkholderia_fungorum_MAG_06__testmultiplegenomes.RAST.CDS.1611 | -
3R 3 Hydroxybutanoyl acyl carrier protein NADP plus oxidoreductase | NADP+ + 3R 3 Hydroxybutanoyl acyl carrier protein <-> NADPH + Acetoacetyl-ACP | cytosol | 1.1.1.100, 2.3.1.85, 2.3.1.86 | Paraburkholderia_fungorum_MAG_06__testmultiplegenomes.RAST.CDS.2315 or Paraburkholderia_fungorum_MAG_06__testmultiplegenomes.RAST.CDS.1610 or Paraburkholderia_fungorum_MAG_06__testmultiplegenomes.RAST.CDS.2056 | -
Tetradecanoyl acyl carrier protein malonyl acyl carrier protein C acyltransferase decarboxylating | Malonyl-[acyl-carrier protein] + Myristoyl-ACP (n-C14:0ACP) -> CO2 + 3 Oxohexadecanoyl acp + ACP | cytosol | 2.3.1.179, 2.3.1.180, 2.3.1.41 | Paraburkholderia_fungorum_MAG_06__testmultiplegenomes.RAST.CDS.2317 or Paraburkholderia_fungorum_MAG_06__testmultiplegenomes.RAST.CDS.2316 or Paraburkholderia_fungorum_MAG_06__testmultiplegenomes.RAST.CDS.1607 or Paraburkholderia_fungorum_MAG_06__testmultiplegenomes.RAST.CDS.2313 or Paraburkholderia_fungorum_MAG_06__testmultiplegenomes.RAST.CDS.2302 | -
3R 3 Hydroxypalmitoyl acyl carrier protein NADP plus oxidoreductase | NADP+ + 3R 3 Hydroxypalmitoyl acyl carrier protein <-> NADPH + 3 Oxohexadecanoyl acp | cytosol | 1.1.1.100, 2.3.1.85, 2.3.1.86 | Paraburkholderia_fungorum_MAG_06__testmultiplegenomes.RAST.CDS.2315 or Paraburkholderia_fungorum_MAG_06__testmultiplegenomes.RAST.CDS.1610 or Paraburkholderia_fungorum_MAG_06__testmultiplegenomes.RAST.CDS.2056 | -
dodecanoyl acyl carrier protein malonyl acyl carrier protein C acyltransferase decarboxylating | Malonyl-[acyl-carrier protein] + Dodecanoyl-ACP (n-C12:0ACP) -> CO2 + 3 Oxotetradecanoyl acyl carrier protein + ACP | cytosol | 2.3.1.179, 2.3.1.180, 2.3.1.41 | Paraburkholderia_fungorum_MAG_06__testmultiplegenomes.RAST.CDS.2317 or Paraburkholderia_fungorum_MAG_06__testmultiplegenomes.RAST.CDS.1607 or Paraburkholderia_fungorum_MAG_06__testmultiplegenomes.RAST.CDS.2313 or Paraburkholderia_fungorum_MAG_06__testmultiplegenomes.RAST.CDS.2302 | -
3R 3 Hydroxytetradecanoyl acyl carrier protein NADP plus oxidoreductase | NADP+ + (R)-3-Hydroxytetradecanoyl-[acyl-carrier protein] <-> NADPH + 3 Oxotetradecanoyl acyl carrier protein | cytosol | 1.1.1.100, 2.3.1.85, 2.3.1.86 | Paraburkholderia_fungorum_MAG_06__testmultiplegenomes.RAST.CDS.1610 or Paraburkholderia_fungorum_MAG_06__testmultiplegenomes.RAST.CDS.2056 | -
butyryl acyl carrier protein malonyl acyl carrier protein C acyltransferase decarboxylating | Malonyl-[acyl-carrier protein] + Butyryl-ACP (n-C4:0ACP) -> CO2 + 3 Oxohexanoyl acyl carrier protein + ACP | cytosol | 2.3.1.179, 2.3.1.180, 2.3.1.41 | Paraburkholderia_fungorum_MAG_06__testmultiplegenomes.RAST.CDS.2317 or Paraburkholderia_fungorum_MAG_06__testmultiplegenomes.RAST.CDS.2316 or Paraburkholderia_fungorum_MAG_06__testmultiplegenomes.RAST.CDS.1607 or Paraburkholderia_fungorum_MAG_06__testmultiplegenomes.RAST.CDS.2313 or Paraburkholderia_fungorum_MAG_06__testmultiplegenomes.RAST.CDS.2302 | -
3R 3 Hydroxyhexanoyl acyl carrier protein NADP plus oxidoreductase | NADP+ + 3 Hydroxyhexanoyl acp <-> NADPH + 3 Oxohexanoyl acyl carrier protein | cytosol | 1.1.1.100, 2.3.1.85, 2.3.1.86 | Paraburkholderia_fungorum_MAG_06__testmultiplegenomes.RAST.CDS.2315 or Paraburkholderia_fungorum_MAG_06__testmultiplegenomes.RAST.CDS.1610 or Paraburkholderia_fungorum_MAG_06__testmultiplegenomes.RAST.CDS.2056 | -
Decanoyl acyl carrier protein malonyl acyl carrier protein C acyltransferase decarboxylating | Malonyl-[acyl-carrier protein] + Decanoyl-ACP (n-C10:0ACP) -> CO2 + 3 Oxododecanoyl acyl carrier protein + ACP | cytosol | 2.3.1.179, 2.3.1.180, 2.3.1.41 | Paraburkholderia_fungorum_MAG_06__testmultiplegenomes.RAST.CDS.2317 or Paraburkholderia_fungorum_MAG_06__testmultiplegenomes.RAST.CDS.1607 or Paraburkholderia_fungorum_MAG_06__testmultiplegenomes.RAST.CDS.2313 or Paraburkholderia_fungorum_MAG_06__testmultiplegenomes.RAST.CDS.2302 | -
3R 3 Hydroxydodecanoyl acyl carrier protein NADP plus oxidoreductase | NADP+ + 3 Hydroxydodecanoyl acyl carrier protein <-> NADPH + 3 Oxododecanoyl acyl carrier protein | cytosol | 1.1.1.100, 2.3.1.85, 2.3.1.86 | Paraburkholderia_fungorum_MAG_06__testmultiplegenomes.RAST.CDS.1610 or Paraburkholderia_fungorum_MAG_06__testmultiplegenomes.RAST.CDS.2056 | -
hexanoyl acyl carrier protein malonyl acyl carrier protein C acyltransferase decarboxylating | H+ + Malonyl-[acyl-carrier protein] + Hexanoyl-ACP (n-C6:0ACP) -> CO2 + 3 Oxooctanoyl acyl carrier protein + ACP | cytosol | 2.3.1.179, 2.3.1.180, 2.3.1.41 | Paraburkholderia_fungorum_MAG_06__testmultiplegenomes.RAST.CDS.2317 or Paraburkholderia_fungorum_MAG_06__testmultiplegenomes.RAST.CDS.2316 or Paraburkholderia_fungorum_MAG_06__testmultiplegenomes.RAST.CDS.1607 or Paraburkholderia_fungorum_MAG_06__testmultiplegenomes.RAST.CDS.2313 or Paraburkholderia_fungorum_MAG_06__testmultiplegenomes.RAST.CDS.2302 | -
3R 3 Hydroxyoctanoyl acyl carrier protein NADP plus oxidoreductase | NADP+ + 3 Hydroxyoctanoyl acyl carrier protein <-> H+ + NADPH + 3 Oxooctanoyl acyl carrier protein | cytosol | 1.1.1.100, 2.3.1.85, 2.3.1.86 | Paraburkholderia_fungorum_MAG_06__testmultiplegenomes.RAST.CDS.2315 or Paraburkholderia_fungorum_MAG_06__testmultiplegenomes.RAST.CDS.1610 or Paraburkholderia_fungorum_MAG_06__testmultiplegenomes.RAST.CDS.2056 | -
FabH | Acetyl-CoA + Malonyl-[acyl-carrier protein] -> CO2 + CoA + Acetoacetyl-ACP | cytosol | 2.3.1.180 | Paraburkholderia_fungorum_MAG_06__testmultiplegenomes.RAST.CDS.1612 | -
Palmitate CoA ligase AMP forming | ATP + CoA + Hexadecanoate (n-C16:0) -> H+ + Diphosphate + AMP + Palmitoyl-CoA (n-C16:0CoA) | cytosol | 6.2.1.3 | Paraburkholderia_fungorum_MAG_06__testmultiplegenomes.RAST.CDS.1058 or Paraburkholderia_fungorum_MAG_06__testmultiplegenomes.RAST.CDS.1267 or Paraburkholderia_fungorum_MAG_06__testmultiplegenomes.RAST.CDS.621 or Paraburkholderia_fungorum_MAG_06__testmultiplegenomes.RAST.CDS.1712 or Paraburkholderia_fungorum_MAG_06__testmultiplegenomes.RAST.CDS.309 | -

Genes: Paraburkholderia_fungorum_MAG_06__testmultiplegenomes.RAST.CDS.121, Paraburkholderia_fungorum_MAG_06__testmultiplegenomes.RAST.CDS.1058, Paraburkholderia_fungorum_MAG_06__testmultiplegenomes.RAST.CDS.1267, Paraburkholderia_fungorum_MAG_06__testmultiplegenomes.RAST.CDS.621, Paraburkholderia_fungorum_MAG_06__testmultiplegenomes.RAST.CDS.1712, Paraburkholderia_fungorum_MAG_06__testmultiplegenomes.RAST.CDS.309, Paraburkholderia_fungorum_MAG_06__testmultiplegenomes.RAST.CDS.2315, Paraburkholderia_fungorum_MAG_06__testmultiplegenomes.RAST.CDS.1610, Paraburkholderia_fungorum_MAG_06__testmultiplegenomes.RAST.CDS.2056, Paraburkholderia_fungorum_MAG_06__testmultiplegenomes.RAST.CDS.2317, Paraburkholderia_fungorum_MAG_06__testmultiplegenomes.RAST.CDS.1607, Paraburkholderia_fungorum_MAG_06__testmultiplegenomes.RAST.CDS.2313, Paraburkholderia_fungorum_MAG_06__testmultiplegenomes.RAST.CDS.2302, Paraburkholderia_fungorum_MAG_06__testmultiplegenomes.RAST.CDS.2316, Paraburkholderia_fungorum_MAG_06__testmultiplegenomes.RAST.CDS.2305, Paraburkholderia_fungorum_MAG_06__testmultiplegenomes.RAST.CDS.2304, Paraburkholderia_fungorum_MAG_06__testmultiplegenomes.RAST.CDS.1609, Paraburkholderia_fungorum_MAG_06__testmultiplegenomes.RAST.CDS.1611, Paraburkholderia_fungorum_MAG_06__testmultiplegenomes.RAST.CDS.1612

Subsystem: Fatty acid biosynthesis